A KEGG organism pathway
Organism: Streptomyces californicus (Prokaryotes > Bacteria > Actinomycetota > Streptomyces)
Genes are placed on KEGG's reference pathway by orthology. The organism may not use every step.
Only part of this genome's gene assignments is listed here.

## Reaction sequence 1 (genes listed for only part of it)
1) D-Glucose 1-phosphate => ADP-glucose. Reaction R00948.
2) ADP-glucose => Amylose. Reaction R02421.
3) Amylose <=> Starch (R02110, EC 2.4.1.18). Catalysed by 1,4-alpha-glucan branching enzyme: glgB (I6J39_25230).
4) Starch => Maltodextrin. Starch + n H2O <=> (n+1) Maltodextrin (R11261, EC 3.2.1.68). Catalysed by isoamylase: glgX (I6J39_25325), glgX (I6J39_28740).
5) Maltodextrin <=> 1-alpha-D-[(1->4)-alpha-D-Glucosyl](n-1)-alpha-D-glucopyranoside (R01824, EC 5.4.99.15). Catalysed by (1->4)-alpha-D-glucan 1-alpha-D-glucosylmutase: treY (I6J39_28735).
6) 1-alpha-D-[(1->4)-alpha-D-Glucosyl](n-1)-alpha-D-glucopyranoside => alpha,alpha-Trehalose. 1-alpha-D-[(1->4)-alpha-D-Glucosyl](n-1)-alpha-D-glucopyranoside + H2O <=> alpha,alpha-Trehalose + Maltodextrin (R11256, EC 3.2.1.141). Catalysed by maltooligosyltrehalose trehalohydrolase: treZ (I6J39_28705).

## Reaction sequence 2
1) Starch => D-Glucose 1-phosphate. Starch + Orthophosphate <=> Amylose + D-Glucose 1-phosphate (R02111, EC 2.4.1.1). Catalysed by glycogen phosphorylase: glgP (I6J39_25250); 4-alpha-glucanotransferase: malQ (I6J39_10525).
2) D-Glucose 1-phosphate <=> D-Glucose 6-phosphate (R08639, EC 5.4.2.2). Catalysed by phosphoglucomutase: I6J39_01080.

## Further reactions
  D-Glucose 1-phosphate => UDP-glucose. UTP + D-Glucose 1-phosphate <=> Diphosphate + UDP-glucose (R00289, EC 2.7.7.9). Catalysed by UTP--glucose-1-phosphate uridylyltransferase: galU (I6J39_13605).
  D-Glucose => D-Glucose 6-phosphate. ATP + D-Glucose <=> ADP + D-Glucose 6-phosphate (R00299, EC 2.7.1.2). Catalysed by glucokinase: I6J39_02085, I6J39_07740, I6J39_19385, I6J39_29495.
  D-Glucose 6-phosphate <=> D-Fructose 6-phosphate (R00771, EC 5.3.1.9). Catalysed by glucose-6-phosphate isomerase: pgi (I6J39_06740).
  UDP-glucose + D-Glucose 6-phosphate => alpha,alpha'-Trehalose 6-phosphate. UDP-glucose + alpha-D-Glucose 6-phosphate <=> UDP + alpha,alpha'-Trehalose 6-phosphate (R02737, EC 2.4.1.15). Catalysed by trehalose 6-phosphate synthase: I6J39_14985.
  alpha,alpha'-Trehalose 6-phosphate => alpha,alpha-Trehalose. alpha,alpha'-Trehalose 6-phosphate + H2O <=> alpha,alpha-Trehalose + Orthophosphate (R02778, EC 3.1.3.12). Catalysed by trehalose 6-phosphate phosphatase: otsB (I6J39_14990).
  alpha,alpha-Trehalose => alpha,alpha'-Trehalose 6-phosphate. alpha,alpha-Trehalose + Protein N(pi)-phospho-L-histidine <=> alpha,alpha'-Trehalose 6-phosphate + Protein histidine (R02780, EC 2.7.1.201). Catalysed by sugar PTS system EIIA component: I6J39_04080.
  alpha-Maltose 1-phosphate => Amylose. alpha-Maltose 1-phosphate + Amylose(n) <=> Orthophosphate + Amylose(n+2) (R09994, EC 2.4.99.16). Catalysed by starch synthase (maltosyl-transferring): I6J39_25245.
  Cellulose => Cellobiose. Cellulose + H2O <=> Cellulose + Cellobiose (R02886, EC 3.2.1.91). Catalysed by cellulose 1,4-beta-cellobiosidase: I6J39_00405.
  Cellobiose => D-Glucose. Cellobiose + H2O <=> 2 D-Glucose (R00306, EC 3.2.1.21). Catalysed by beta-glucosidase: I6J39_20100, I6J39_25830; beta-glucosidase: I6J39_11315, I6J39_14815, I6J39_28710.
  6-Phospho-beta-D-glucosyl-(1,4)-D-glucose => D-Glucose 6-phosphate + D-Glucose. 6-Phospho-beta-D-glucosyl-(1,4)-D-glucose + H2O <=> D-Glucose + D-Glucose 6-phosphate (R00839, EC 3.2.1.86). Catalysed by 6-phospho-beta-glucosidase: I6J39_10585, I6J39_30950.
  Cellulose => Cellodextrin. Cellulose + H2O <=> Cellulose + Cellodextrin (R11307, EC 3.2.1.4). Catalysed by endoglucanase: I6J39_25105, I6J39_29175.
  Cellodextrin => Cellobiose + D-Glucose. Cellodextrin + (n-2) H2O <=> (n-2) D-Glucose + Cellobiose (R02887, EC 3.2.1.21). Catalysed by beta-glucosidase: I6J39_20100, I6J39_25830; beta-glucosidase: I6J39_11315, I6J39_14815, I6J39_28710.
  Cellodextrin <=> Cellobiose (R11308, EC 3.2.1.4, 3.2.1.91). Catalysed by endoglucanase: I6J39_25105, I6J39_29175; cellulose 1,4-beta-cellobiosidase: I6J39_00405.
  Starch <=> Dextrin + Maltose (R02112, EC 3.2.1.1). Catalysed by alpha-amylase: I6J39_08185; maltose alpha-D-glucosyltransferase / alpha-amylase: treS (I6J39_25240).
  Maltose => D-Glucose. Maltose + H2O <=> 2 D-Glucose (R00028, EC 3.2.1.20). Catalysed by alpha-glucosidase: I6J39_04100, I6J39_08195.
  Maltose <=> alpha,alpha-Trehalose (R01557, EC 5.4.99.16). Catalysed by maltose alpha-D-glucosyltransferase / alpha-amylase: treS.
  Maltose => Maltose 6'-phosphate. Protein N(pi)-phospho-L-histidine + Maltose <=> Protein histidine + Maltose 6'-phosphate (R04111, EC 2.7.1.208). Catalysed by sugar PTS system EIIA component: I6J39_04080.
  Maltose => D-Glucose + Amylose. Amylose + n D-Glucose <=> n Maltose (R05196, EC 2.4.1.25). Catalysed by 4-alpha-glucanotransferase: malQ.
  Maltose => alpha-Maltose 1-phosphate. ATP + Maltose <=> ADP + alpha-Maltose 1-phosphate (R09945, EC 2.7.1.175). Catalysed by maltokinase: I6J39_25235.
  Maltodextrin => Maltose. Maltodextrin + H2O <=> Maltose (R11262, EC 3.2.1.1). Catalysed by alpha-amylase: I6J39_08185; maltose alpha-D-glucosyltransferase / alpha-amylase: treS.
  Sucrose => D-Glucose + D-Fructose. Sucrose + H2O <=> D-Fructose + D-Glucose (R00801, EC 3.2.1.20). Catalysed by alpha-glucosidase: I6J39_04100, I6J39_08195.
  D-Fructose => D-Fructose 6-phosphate. ATP + D-Fructose <=> ADP + D-Fructose 6-phosphate (R00760, EC 2.7.1.4). Catalysed by fructokinase: I6J39_01600, I6J39_33125.
  Sucrose => Sucrose 6-phosphate. Sucrose + Protein N(pi)-phospho-L-histidine <=> Sucrose 6-phosphate + Protein histidine (R00811, EC 2.7.1.211). Catalysed by sucrose PTS system EIIBCA or EIIBC component: I6J39_14720.
  beta-D-Glucoside => D-Glucose. beta-D-Glucoside + H2O <=> D-Glucose + ROH (R03527, EC 3.2.1.21). Catalysed by beta-glucosidase: I6J39_20100, I6J39_25830; beta-glucosidase: I6J39_11315, I6J39_14815, I6J39_28710.

The pathway described above: Starch and sucrose metabolism - Streptomyces californicus
KEGG pathway scal00500
Class: Metabolism > Carbohydrate metabolism
